MapMan bin: Photosynthesis > photophosphorylation > chlororespiration
Species: Arabidopsis thaliana
Database: MapMan bin assignment (MapMan store resource 532)
Identifier: 1.1.8
Parent bin: Photosynthesis > photophosphorylation
Child terms with annotated genes: Photosynthesis > photophosphorylation > chlororespiration > NADH dehydrogenase-like (NDH) complex (45); Photosynthesis > photophosphorylation > chlororespiration > non-heme diiron quinol oxidase (PTOX) (1)

Photosynthesis > photophosphorylation > chlororespiration > NADH dehydrogenase-like (NDH) complex (45):
- AT2G04039 (DUF2996 family protein)
- AT2G35130 (Tetratricopeptide repeat (TPR)-like superfamily protein)
- AT4G21445 (receptor-interacting protein)
- CPN60A (chaperonin-60alpha)
- Cpn60alpha2 (TCP-1/cpn60 chaperonin family protein)
- CPN60B (chaperonin 60 beta)
- Cpn60beta2 (TCP-1/cpn60 chaperonin family protein)
- Cpn60beta3 (TCP-1/cpn60 chaperonin family protein)
- Cpn60beta4 (TCP-1/cpn60 chaperonin family protein)
- CRR1 (Dihydrodipicolinate reductase, bacterial/plant)
- CRR3 (chlororespiratory reduction 3)
- CRR41 (potassium/sodium hyperpolarization-activated cyclic nucleotide-gated channel protein)
- CRR42 (DUF3148 family protein)
- CRR6 (chlororespiratory reduction 6)
- CRR7 (chlororespiratory reduction 7)
- NDF5 (NDH-dependent cyclic electron flow 5)
- ndhA (NADH dehydrogenase subunit 1)
- ndhB (NADH dehydrogenase subunit 2)
- ndhC (NADH dehydrogenase subunit 3)
- ndhD (NADH dehydrogenase subunit 4)
- ndhE (NADH dehydrogenase subunit 4L)
- ndhF (NADH dehydrogenase subunit 5)
- ndhG (NADH dehydrogenase subunit 6)
- ndhH (NADH dehydrogenase subunit 7)
- ndhI (NADH dehydrogenase subunit I)
- ndhJ (NADH dehydrogenase subunit J)
- ndhK (NADH dehydrogenase subunit K)
- NdhL (inorganic carbon transport protein-like protein)
- NdhM (subunit NDH-M of NAD(P)H:plastoquinone dehydrogenase complex)
- NdhN (oxidoreductases, acting on NADH or NADPH, quinone or similar compound as acceptor)
- NdhO (NAD(P)H:plastoquinone dehydrogenase complex subunit O)
- NdhS (NAD(P)H-quinone oxidoreductase subunit S)
- NdhT (Chaperone DnaJ-domain superfamily protein)
- NdhU (Chaperone DnaJ-domain superfamily protein)
- PnsB1 (NDH-dependent cyclic electron flow 1)
- PnsB2 (NDH-dependent cyclic electron flow 1)
- PnsB3 (NDH-dependent cyclic electron flow 1)
- PnsB4 (NDH dependent flow 6)
- PnsB5 (NAD(P)H dehydrogenase 18)
- PnsL1 (PsbP-like protein 2)
- PnsL2 (PsbQ-like 2)
- PnsL3 (PsbQ-like 1)
- PnsL4 (FK506-binding protein 16-2)
- Pnsl5 (cyclophilin 20-2)
- PQL3 (PsbQ-like 3)

Photosynthesis > photophosphorylation > chlororespiration > non-heme diiron quinol oxidase (PTOX) (1):
IM
